Organism: Anthoceros agrestis
Source: MapMan bin assignment (PLAZA 5.0)

Genes assigned to this bin (1):
- AagrBONN_evm.TU.Sc2ySwM_362.2287

MapMan bin: Protein homeostasis > ubiquitin-proteasome system > ubiquitin-fold protein deconjugation > RUB deconjugation > COP9 signalosome complex > component CSN6
Identifier: 19.2.3.3.1.6
Parent bin: Protein homeostasis > ubiquitin-proteasome system > ubiquitin-fold protein deconjugation > RUB deconjugation > COP9 signalosome complex
